Organism: Mageeibacillus indolicus UPII9-5. Proteins placed by automatic annotation (unreviewed entries).

Sub-pathway: D-alanine from L-alanine
Step 1 of 1: alanine racemase (EC 5.1.1.1). Genes: alr (HMPREF0868_1561, D3QZC2)
  L-alanine = D-alanine [RHEA:20249]

Pathway: D-alanine biosynthesis (amino-acid biosynthesis) in Mageeibacillus indolicus UPII9-5.
